IMP biosynthesis via salvage pathway in Naumannella halotolerans

Class: Purine metabolism. Proteins placed by automatic annotation (unreviewed entries).

Sub-pathway: IMP from hypoxanthine
Step 1 of 1: hypoxanthine phosphoribosyltransferase (EC 2.4.2.8). Genes: CLV29_2953 (A0A4R7IYX7)
  GMP + diphosphate = guanine + 5-phospho-alpha-D-ribose 1-diphosphate [RHEA:25424]
  IMP + diphosphate = hypoxanthine + 5-phospho-alpha-D-ribose 1-diphosphate [RHEA:17973]
